S-adenosylmethioninamine biosynthesis in Zemynaea arenosa

Class: Amine and polyamine biosynthesis. Proteins placed by automatic annotation (unreviewed entries).

Sub-pathway: S-adenosylmethioninamine from S-adenosyl-L-methionine
Step 1 of 1: adenosylmethionine decarboxylase (EC 4.1.1.50). Genes: speD (E4L96_08895, A0A4Y9SEF2)
  S-adenosyl-L-methionine + H(+) = S-adenosyl 3-(methylsulfanyl)propylamine + CO2 [RHEA:15981]
